MapMan bin: Cytoskeleton > cytoskeleton-nucleoskeleton linking
Species: Arabidopsis thaliana
Database: MapMan bin assignment (Mercator4 X4, Ensembl Plants 39)
Identifier: 20.4
Parent bin: Cytoskeleton
Child terms with annotated genes: Cytoskeleton > cytoskeleton-nucleoskeleton linking > SUN-WIP cytoskeleton-nucleoskeleton-linker complex (5); Cytoskeleton > cytoskeleton-nucleoskeleton linking > WIT myosin-SUN-WIP adaptor (2); Cytoskeleton > cytoskeleton-nucleoskeleton linking > nuclear lamina (6)

Cytoskeleton > cytoskeleton-nucleoskeleton linking > SUN-WIP cytoskeleton-nucleoskeleton-linker complex (5):
WIP2, WIP1, SUN1, SUN2, WIP3

Cytoskeleton > cytoskeleton-nucleoskeleton linking > WIT myosin-SUN-WIP adaptor (2):
- WIT1 (WPP domain-interacting protein 1)
- WIT2 (WPP domain-interacting protein 2)

Cytoskeleton > cytoskeleton-nucleoskeleton linking > nuclear lamina (6):
- AT4G31430 (flocculation protein)
- ATBCAT-5 (branched-chain amino acid aminotransferase 5 / branched-chain amino acid transaminase 5 (BCAT5))
- LINC1 (little nuclei1)
- LINC2 (nuclear matrix constituent protein-like protein)
- LINC3 (little nuclei3)
- LINC4 (branched-chain amino acid aminotransferase 5 / branched-chain amino acid transaminase 5 (BCAT5);little nuclei4)
